A KEGG organism pathway
Organism: Drosophila ananassae (Eukaryotes > Animals > Insects > Diptera)
Projected from a reference pathway through KEGG orthologs, so not all of it need apply to this organism.

Reaction sequence 1:
Step 1: [Protein]-L-serine => (Xyl)1 (Ser)1. UDP-D-xylose + [Protein]-L-serine <=> UDP + G00154 (R05925, EC 2.4.2.26). Catalysed by protein xylosyltransferase: oxt (6508045).
Step 2: (Xyl)1 (Ser)1 => (Gal)1 (Xyl)1 (Ser)1. UDP-D-galactose + G00154 <=> UDP + G00155 (R05926, EC 2.4.1.133). Catalysed by xylosylprotein 4-beta-galactosyltransferase: beta4GalT7 (6507960).
Step 3: (Gal)1 (Xyl)1 (Ser)1 => (Gal)2 (Xyl)1 (Ser)1. UDP-D-galactose + G00155 <=> UDP + G00156 (R05927, EC 2.4.1.134). Catalysed by galactosylxylosylprotein 3-beta-galactosyltransferase: beta3GalTII (6502488).
Step 4: (Gal)2 (Xyl)1 (Ser)1 => (Gal)2 (GlcA)1 (Xyl)1 (Ser)1. UDP-D-glucuronate + G00156 <=> UDP + G00157 (R05928, EC 2.4.1.135). Catalysed by galactosylgalactosylxylosylprotein 3-beta-glucuronosyltransferase 3: GlcAT-I (6503472).

Reaction sequence 2:
Step 1: (Gal)2 (GlcA)1 (Xyl)1 (Ser)1 => (Gal)2 (GalNAc)1 (GlcA)1 (Xyl)1 (Ser)1. UDP-N-acetyl-D-galactosamine + G00157 <=> UDP + G00158 (R05929, EC 2.4.1.174). Catalysed by chondroitin sulfate N-acetylgalactosaminyltransferase 1/2: Csgalnact (6495632).
Step 2: (Gal)2 (GalNAc)1 (GlcA)1 (Xyl)1 (Ser)1 => (Gal)2 (GalNAc)1 (GlcA)2 (Xyl)1 (Ser)1. UDP-D-glucuronate + G00158 <=> UDP + G00159 (R05931, EC 2.4.1.226). Catalysed by chondroitin polymerizing factor: Chpf (6503565); chondroitin sulfate synthase: Chsy (6504914).
Step 3: (Gal)2 (GalNAc)1 (GlcA)2 (Xyl)1 (Ser)1 => (Gal)2 (GalNAc)2 (GlcA)2 (Xyl)1 (Ser)1. UDP-N-acetyl-D-galactosamine + G00159 <=> UDP + G00160 (R05932, EC 2.4.1.175). Catalysed by chondroitin polymerizing factor: Chpf; chondroitin sulfate synthase: Chsy.

Other genes on the map:
  6497596: carbohydrate sulfotransferase 13 [K01017; EC 2.8.2.5]

This pathway is Glycosaminoglycan biosynthesis - chondroitin sulfate / dermatan sulfate - Drosophila ananassae.
KEGG pathway dan00532
Class: Metabolism > Glycan biosynthesis and metabolism

Modules complete in this genome:
  Glycosaminoglycan biosynthesis, linkage tetrasaccharide (M00057)
  Glycosaminoglycan biosynthesis, chondroitin sulfate backbone (M00058)
